Cell wall organisation > sporopollenin > biosynthesis > long-chain fatty acid hydroxylase
Setaria viridis, MapMan bin assignment (PLAZA 5.0)

Identifier: 21.8.1.8
Parent bin: Cell wall organisation > sporopollenin > biosynthesis

Genes assigned to this bin (1):
- LOC117836208 (cytochrome P450 704B1)
